Asparagine biosynthesis in Candidatus Formimonas warabiya DCMF

Genome GCF_002777255.1 (Clostridia); 1 of 2 orthologous groups present.

- AsnB, Asparagine synthetase B (glutamine-hydrolyzing) (COG0367; EC 6.3.5.4): DCMF_RS06275 (WP_148133631.1, 494 aa), DCMF_RS27275 (WP_148137361.1, 615 aa), DCMF_RS28490 (WP_214658974.1, 649 aa)
Not found in this genome: AsnA (COG2502)
